A KEGG organism pathway
Organism: Streptomyces liangshanensis (Prokaryotes > Bacteria > Actinomycetota > Streptomyces)
Derived from the reference map by orthology, which does not show that the pathway is active here.

[Reactions]
* L-Selenocysteine => L-Alanine + Hydrogen selenide. L-Selenocysteine + Reduced acceptor <=> Hydrogen selenide + L-Alanine + Acceptor (R03599, EC 4.4.1.16). Catalysed by cysteine desulfurase / selenocysteine lyase: HA039_26460.
* Selenate => Adenylyl selenate. ATP + Selenate <=> Diphosphate + Adenylyl selenate (R04929, EC 2.7.7.4). Catalysed by sulfate adenylyltransferase subunit 1: HA039_06630; sulfate adenylyltransferase subunit 2: cysD (HA039_06625).
* Se-Methyl-L-selenocysteine => Methaneselenol. Se-Methyl-L-selenocysteine + H2O <=> Pyruvate + Ammonia + Methaneselenol (R09366, EC 4.4.1.1). Catalysed by cystathionine gamma-lyase: HA039_17280.
* L-Selenocysteine => L-Selenocystathionine. O-Phosphorylhomoserine + L-Selenocysteine <=> L-Selenocystathionine + Orthophosphate (R04944, EC 2.5.1.48). Catalysed by cystathionine gamma-synthase: HA039_12135.
* L-Selenocystathionine => Selenohomocysteine. L-Selenocystathionine + H2O <=> Selenohomocysteine + Ammonia + Pyruvate (R04941, EC 4.4.1.13). Catalysed by cysteine-S-conjugate beta-lyase: HA039_15660.
* Selenohomocysteine => L-Selenomethionine. Selenohomocysteine + 5-Methyltetrahydropteroyltri-L-glutamate <=> L-Selenomethionine + Tetrahydropteroyltri-L-glutamate (R09365, EC 2.1.1.13, 2.1.1.14). Catalysed by 5-methyltetrahydrofolate--homocysteine methyltransferase: metH (HA039_27860); 5-methyltetrahydropteroyltriglutamate--homocysteine methyltransferase: metE (HA039_01320).
* L-Selenomethionine => Methaneselenol. L-Selenomethionine + H2O <=> Methaneselenol + Ammonia + 2-Oxobutanoate (R04770, EC 4.4.1.1). Catalysed by cystathionine gamma-lyase: HA039_17280.
* L-Selenomethionine => Selenomethionyl-tRNA(Met). ATP + L-Selenomethionine + tRNA(Met) <=> AMP + Diphosphate + Selenomethionyl-tRNA(Met) (R04773, EC 6.1.1.10). Catalysed by methionyl-tRNA synthetase: HA039_15325, HA039_16610.
* L-Selenocysteine => L-Selenocystathionine. O-Succinyl-L-homoserine + L-Selenocysteine <=> L-Selenocystathionine + Succinate (R04946, EC 2.5.1.48). Catalysed by cystathionine gamma-synthase: HA039_12135.
* Selenite => Hydrogen selenide. Hydrogen selenide + 3 NADP+ + 3 H2O <=> Selenite + 3 NADPH + 5 H+ (R03596, EC 1.8.1.9). Catalysed by thioredoxin reductase (NADPH): trxB (HA039_17120), HA039_32990.
* Methylselenic acid => Methaneselenol. 2 NADPH + 2 H+ + Methylselenic acid <=> 2 NADP+ + 2 H2O + Methaneselenol (R09372, EC 1.8.1.9). Catalysed by thioredoxin reductase (NADPH): trxB, HA039_32990.

Name of this pathway: Selenocompound metabolism - Streptomyces liangshanensis
KEGG pathway slia00450
Class: Metabolism > Metabolism of other amino acids
